L-valine biosynthesis in Tsuneonella suprasediminis

Class: Amino-acid biosynthesis. Proteins placed by automatic annotation (unreviewed entries).

Sub-pathway: L-valine from pyruvate
Step 1 of 4: acetolactate synthase (EC 2.2.1.6). Genes: ilvB (D6858_11055, A0A419R0R3), ilvN (D6858_11050, A0A419R0S6)
  2 pyruvate + H(+) = (2S)-2-acetolactate + CO2 [RHEA:25249]
Step 2 of 4: ketol-acid reductoisomerase (NADP(+)) (EC 1.1.1.86); ketol-acid reductoisomerase [NAD(P)(+)] (EC 1.1.1.383). Genes: ilvC (D6858_11045, A0A419R0C2)
  (2R)-2,3-dihydroxy-3-methylbutanoate + NADP(+) = (2S)-2-acetolactate + NADPH + H(+) [RHEA:22068]
  (2R,3R)-2,3-dihydroxy-3-methylpentanoate + NADP(+) = (S)-2-ethyl-2-hydroxy-3-oxobutanoate + NADPH + H(+) [RHEA:13493]
Step 3 of 4: dihydroxy-acid dehydratase (EC 4.2.1.9). Genes: ilvD (D6858_11810, A0A419R161)
  (2R,3R)-2,3-dihydroxy-3-methylpentanoate = (S)-3-methyl-2-oxopentanoate + H2O [RHEA:27694]
  (2R)-2,3-dihydroxy-3-methylbutanoate = 3-methyl-2-oxobutanoate + H2O [RHEA:24809]
Step 4 of 4: branched-chain-amino-acid transaminase (EC 2.6.1.42). Genes: D6858_13390 (A0A419QZ08)
  L-isoleucine + 2-oxoglutarate = (S)-3-methyl-2-oxopentanoate + L-glutamate [RHEA:24801]
  L-leucine + 2-oxoglutarate = 4-methyl-2-oxopentanoate + L-glutamate [RHEA:18321]
  L-valine + 2-oxoglutarate = 3-methyl-2-oxobutanoate + L-glutamate [RHEA:24813]
